Phosphatidylethanolamine biosynthesis in Streptomyces griseorubiginosus

Class: Phospholipid metabolism. Proteins placed by automatic annotation (unreviewed entries).

Sub-pathway: phosphatidylethanolamine from CDP-diacylglycerol
Step 2 of 2: phosphatidylserine decarboxylase (EC 4.1.1.65). Genes: psd (AQJ54_15725, A0A101S395)
  a 1,2-diacyl-sn-glycero-3-phospho-L-serine + H(+) = a 1,2-diacyl-sn-glycero-3-phosphoethanolamine + CO2 [RHEA:20828]
